Organism: Triticum turgidum
Source: MapMan bin assignment (PLAZA 5.0)

Genes assigned to this bin (2):
- TRITD4Av1G048970
- TRITD4Bv1G124250

MapMan bin: RNA biosynthesis > RNA polymerase II-dependent transcription > transcription elongation > ELONGATOR transcription elongation complex > component ELP6
Identifier: 15.3.5.2.6
Parent bin: RNA biosynthesis > RNA polymerase II-dependent transcription > transcription elongation > ELONGATOR transcription elongation complex
